# Photosynthesis > photophosphorylation > photosystem I > PS-I complex > apoprotein component PsaB

Organism: Cardamine hirsuta
Source: MapMan bin assignment (PLAZA 5.0)

Genes assigned to this bin (1):
- CARHR282000

Identifier: 1.1.4.2.2
Parent bin: Photosynthesis > photophosphorylation > photosystem I > PS-I complex
